Organism: Actinosynnema pretiosum. Proteins placed by automatic annotation (unreviewed entries).

Sub-pathway: menaquinol from 1,4-dihydroxy-2-naphthoate
Step 1 of 2: 1,4-dihydroxy-2-naphthoate polyprenyltransferase (EC 2.5.1.74). Genes: menA (CNX65_33010, A0A290ZET8)
  an all-trans-polyprenyl diphosphate + 1,4-dihydroxy-2-naphthoate + H(+) = a 2-demethylmenaquinol + CO2 + diphosphate [RHEA:26478]
Step 2 of 2: demethylmenaquinone methyltransferase (EC 2.1.1.163). Genes: menG (CNX65_32945, A0A290ZES3)
  a 2-demethylmenaquinol + S-adenosyl-L-methionine = a menaquinol + S-adenosyl-L-homocysteine + H(+) [RHEA:42640]

Not placed at a step:
Member: o-succinylbenzoate synthase (EC 4.2.1.113). Genes: menC (CNX65_02295, A0A290YZW6)
  (1R,6R)-6-hydroxy-2-succinyl-cyclohexa-2,4-diene-1-carboxylate = 2-succinylbenzoate + H2O [RHEA:10196]
Member: 2-succinyl-5-enolpyruvyl-6-hydroxy-3-cyclohexene-1-carboxylic-acid synthase (EC 2.2.1.9). Genes: menD (CNX65_33030, A0A290ZEZ7)
  isochorismate + 2-oxoglutarate + H(+) = 5-enolpyruvoyl-6-hydroxy-2-succinyl-cyclohex-3-ene-1-carboxylate + CO2 [RHEA:25593]
Member: 1,4-dihydroxy-2-naphthoyl-CoA synthase (EC 4.1.3.36). Genes: menB (CNX65_33025, A0A290ZEU3)
  2-succinylbenzoyl-CoA + H(+) = 1,4-dihydroxy-2-naphthoyl-CoA + H2O [RHEA:26562]

Pathway: menaquinone biosynthesis (quinol/quinone metabolism) in Actinosynnema pretiosum.
